# Polycomb repressive complex - Sitophilus oryzae (rice weevil)
KEGG pathway soy03083
Organism: Sitophilus oryzae (rice weevil) (Eukaryotes > Animals > Insects > Coleoptera)
Projected from a reference pathway through KEGG orthologs, so not all of it need apply to this organism.
Class: Genetic Information Processing > Chromosome

## Genes
E(z) (115874701): histone-lysine N-methyltransferase E(z) [K11430; EC 2.1.1.356]
115879801: polycomb protein eed-like [K11462]
115887237: polycomb protein eed-like [K11462]
Su(z)12 (115885980): polycomb protein suz12 [K11463]
115884323: probable histone-binding protein Caf1 isoform X1 [K10752]
115884340: histone-binding protein RBBP4-like [K10752]
115888826: histone-binding protein RBBP4-like isoform X1 [K10752]
Pcl (115882407): PHD finger protein 1 [K11485]
jing (115875812): uncharacterized protein LOC115875812 isoform X1 [K17452]
115877294: protein Jumonji-like [K11478]
calypso (115888907): ubiquitin carboxyl-terminal hydrolase calypso-like [K08588; EC 3.4.19.12]
Asx (115877522): polycomb protein Asx isoform X1 [K11471]
115888249: UDP-N-acetylglucosamine--peptide N-acetylglucosaminyltransferase 110 kDa subunit-like isoform X1 [K09667; EC 2.4.1.255]
Hcf (115882499): host cell factor 2 [K14966]
Pho (115877082): transcriptional repressor protein YY1-like [K09201]
115888762: forkhead box protein K1-like [K09404]
Sce (115887975): E3 ubiquitin-protein ligase RING1 [K10695; EC 2.3.2.27]
115876086: uncharacterized protein LOC115876086 [K11459]
115879647: polyhomeotic-proximal chromatin protein-like isoform X1 [K11458]
Scm (115876920): polycomb protein Scm [K11461]
Sfmbt (115881445): polycomb protein Sfmbt isoform X1 [K26269]
115877139: aurora kinase B [K11479; EC 2.7.11.1]
eff (115880045): ubiquitin-conjugating enzyme E2-17 kDa [K06689; EC 2.3.2.23]
115878188: ubiquitin carboxyl-terminal hydrolase 16-like [K11844; EC 3.4.19.12]
115878189: ubiquitin carboxyl-terminal hydrolase 45-like [K11844; EC 3.4.19.12]
115878210: ubiquitin carboxyl-terminal hydrolase 14-like [K11844; EC 3.4.19.12]
RYBP (115888448): YY1-associated factor 2 [K11468]
115881558: jmjC domain-containing histone demethylation protein 1-like isoform X1 [K10276; EC 1.14.11.27]
115882056: S-phase kinase-associated protein 1-like [K03094]
Usp7 (115881779): ubiquitin carboxyl-terminal hydrolase 7 isoform X1 [K11838; EC 3.4.19.12]
l(3)73Ah (115876627): polycomb group RING finger protein 3 [K11488]
CkIIbeta (115882018): casein kinase II subunit beta isoform X1 [K03115]
wap (115884460): DDB1- and CUL4-associated factor 7 [K11805]
115884978: testis-expressed protein 10 homolog [K14827]
nej (115886108): CREB-binding protein isoform X1 [K04498; EC 2.3.1.48]
Dp (115876862): transcription factor Dp-1 isoform X1 [K04683]
Max (115876523): protein max isoform X1 [K04453]
115881154: lethal(3)malignant brain tumor-like protein 4 [K24387]
115883368: lethal(3)malignant brain tumor-like protein 4 [K24387]
115881564: chromobox protein homolog 5-like [K11586]
115882535: uncharacterized protein LOC115882535 [K11586]
115890117: chromobox protein homolog 1-like isoform X1 [K11586]
115890816: chromobox protein homolog 1-like [K11586]
wds (115886963): WD repeat-containing protein 5 [K14963]
HDAC1 (115885096): histone deacetylase Rpd3 [K06067; EC 3.5.1.98]
